# Sulfur relay system - Minwuia sp. contig_746
KEGG pathway minw04122
Organism: Minwuia sp. contig_746 (Prokaryotes > Bacteria > Alphaproteobacteria > Minwuia)
Derived from the reference map by orthology, which does not show that the pathway is active here.
Only part of this genome's gene assignments is listed here.
Class: Genetic Information Processing > Folding, sorting and degradation

Genes:
- mnmA (ACMVY4_02910): tRNA-uridine 2-sulfurtransferase [K00566; EC 2.8.1.13]
- moaD (ACMVY4_03175): sulfur-carrier protein [K03636]
- moaC (ACMVY4_16895): cyclic pyranopterin monophosphate synthase [K03637; EC 4.6.1.17]
- moaB (ACMVY4_01435): molybdopterin adenylyltransferase [K03638; EC 2.7.7.75]
- moaA (ACMVY4_18565): GTP 3',8-cyclase [K03639; EC 4.1.99.22]
